# Valine, leucine and isoleucine degradation - Stenotrophomonas forensis
KEGG pathway sfoe00280
Organism: Stenotrophomonas forensis (Prokaryotes > Bacteria > other Gammaproteobacteria > Stenotrophomonas)
Genes are placed on KEGG's reference pathway by orthology. The organism may not use every step.
Only part of this genome's gene assignments is listed here.
Class: Metabolism > Amino acid metabolism

[Reactions]
  4-Methyl-2-oxopentanoate + Thiamin diphosphate => 3-Methyl-1-hydroxybutyl-ThPP. 4-Methyl-2-oxopentanoate + Thiamin diphosphate <=> 3-Methyl-1-hydroxybutyl-ThPP + CO2 (R07601, EC 1.2.4.4). Catalysed by 2-oxoisovalerate dehydrogenase E1 component subunit alpha: pdhA (K5L94_20515); 2-oxoisovalerate dehydrogenase E1 component subunit beta: K5L94_20520.
  3-Methyl-1-hydroxybutyl-ThPP + Enzyme N6-(lipoyl)lysine <=> [Dihydrolipoyllysine-residue (2-methylpropanoyl)transferase] S-(3-methylbutanoyl)dihydrolipoyllysine + Thiamin diphosphate (R07602, EC 1.2.4.4). Catalysed by 2-oxoisovalerate dehydrogenase E1 component subunit alpha: pdhA; 2-oxoisovalerate dehydrogenase E1 component subunit beta: K5L94_20520.
  L-Leucine <=> 4-Methyl-2-oxopentanoate. L-Leucine + H2O + NAD+ <=> 4-Methyl-2-oxopentanoate + Ammonia + NADH + H+ (R01088, EC 1.4.1.9). Catalysed by leucine dehydrogenase: K5L94_16465.
  3-Methyl-2-oxobutanoic acid + Thiamin diphosphate => 2-Methyl-1-hydroxypropyl-ThPP. 3-Methyl-2-oxobutanoic acid + Thiamin diphosphate <=> 2-Methyl-1-hydroxypropyl-ThPP + CO2 (R07599, EC 1.2.4.4). Catalysed by 2-oxoisovalerate dehydrogenase E1 component subunit alpha: pdhA; 2-oxoisovalerate dehydrogenase E1 component subunit beta: K5L94_20520.
  2-Methyl-1-hydroxypropyl-ThPP + Enzyme N6-(lipoyl)lysine <=> [Dihydrolipoyllysine-residue (2-methylpropanoyl)transferase] S-(2-methylpropanoyl)dihydrolipoyllysine + Thiamin diphosphate (R07600, EC 1.2.4.4). Catalysed by 2-oxoisovalerate dehydrogenase E1 component subunit alpha: pdhA; 2-oxoisovalerate dehydrogenase E1 component subunit beta: K5L94_20520.
  (S)-3-Methyl-2-oxopentanoic acid + Thiamin diphosphate => 2-Methyl-1-hydroxybutyl-ThPP. (S)-3-Methyl-2-oxopentanoic acid + Thiamin diphosphate <=> 2-Methyl-1-hydroxybutyl-ThPP + CO2 (R07603, EC 1.2.4.4). Catalysed by 2-oxoisovalerate dehydrogenase E1 component subunit alpha: pdhA; 2-oxoisovalerate dehydrogenase E1 component subunit beta: K5L94_20520.
  Enzyme N6-(lipoyl)lysine + 2-Methyl-1-hydroxybutyl-ThPP => [Dihydrolipoyllysine-residue (2-methylpropanoyl)transferase] S-(2-methylbutanoyl)dihydrolipoyllysine + Thiamin diphosphate. 2-Methyl-1-hydroxybutyl-ThPP + Enzyme N6-(lipoyl)lysine <=> [Dihydrolipoyllysine-residue (2-methylpropanoyl)transferase] S-(2-methylbutanoyl)dihydrolipoyllysine + Thiamin diphosphate (R07604, EC 1.2.4.4). Catalysed by 2-oxoisovalerate dehydrogenase E1 component subunit alpha: pdhA; 2-oxoisovalerate dehydrogenase E1 component subunit beta: K5L94_20520.
  (S)-3-Hydroxyisobutyrate <=> (S)-Methylmalonate semialdehyde. (S)-3-Hydroxyisobutyrate + NAD+ <=> (S)-Methylmalonate semialdehyde + NADH + H+ (R05066, EC 1.1.1.31). Catalysed by 3-hydroxyisobutyrate dehydrogenase: mmsB (K5L94_01125).
  Acetoacetate <=> Acetoacetyl-CoA. Succinyl-CoA + Acetoacetate <=> Succinate + Acetoacetyl-CoA (R00410, EC 2.8.3.5). Catalysed by 3-oxoacid CoA-transferase subunit B: K5L94_02645.
  L-Valine <=> 3-Methyl-2-oxobutanoic acid. L-Valine + H2O + NAD+ <=> 3-Methyl-2-oxobutanoic acid + Ammonia + NADH + H+ (R01434, EC 1.4.1.9). Catalysed by leucine dehydrogenase: K5L94_16465.
  L-3-Aminoisobutanoate <=> (S)-Methylmalonate semialdehyde. L-Alanine + (S)-Methylmalonate semialdehyde <=> Pyruvate + L-3-Aminoisobutanoate (R04187, EC 2.6.1.18). Catalysed by beta-alanine--pyruvate transaminase: K5L94_07390.
  L-3-Aminoisobutanoate <=> (S)-Methylmalonate semialdehyde. L-3-Aminoisobutanoate + 2-Oxoglutarate <=> (S)-Methylmalonate semialdehyde + L-Glutamate (R04188, EC 2.6.1.22). Catalysed by 4-aminobutyrate aminotransferase / (S)-3-amino-2-methylpropionate transaminase / 5-aminovalerate transaminase: K5L94_06610.

[Modules complete in this genome]
  Leucine degradation, leucine => acetoacetate + acetyl-CoA (M00036)
